# Amino acid metabolism > degradation > aromatic amino acid > tyrosine > homogentisate dioxygenase

Organism: Vanilla planifolia
Source: MapMan bin assignment (PLAZA 5.0)

Genes assigned to this bin (1):
- HPP92_003902

Identifier: 4.2.8.4.2
Parent bin: Amino acid metabolism > degradation > aromatic amino acid > tyrosine
